RNA processing > RNA 3'-end processing > mRNA polyadenylation
Dioscorea dumetorum, MapMan bin assignment (PLAZA 5.0)

Identifier: 16.3.1
Parent bin: RNA processing > RNA 3'-end processing
Child terms with annotated genes: RNA processing > RNA 3'-end processing > mRNA polyadenylation > poly(A) RNA polymerase activity (14); RNA processing > RNA 3'-end processing > mRNA polyadenylation > Cleavage and Polyadenylation Specificity Factor (CPSF) complex (18); RNA processing > RNA 3'-end processing > mRNA polyadenylation > Cleavage Stimulatory Factor (CstF) complex (9); RNA processing > RNA 3'-end processing > mRNA polyadenylation > Cleavage Factor I (CF-Im) complex (6); RNA processing > RNA 3'-end processing > mRNA polyadenylation > Cleavage Factor II (CF-IIm) complex (6)

RNA processing > RNA 3'-end processing > mRNA polyadenylation > poly(A) RNA polymerase activity (14):
- DDU102G0195
- DDU242G0024
- DDU281G0012
- DDU314G0460
- DDU385G0003
- DDU440G0091
- DDU509G0241
- DDU512G0312
- DDU526G0013
- DDU556G0713
- DDU643G0105
- DDU746G0013
- DDU794G0011
- DDU827G0006

RNA processing > RNA 3'-end processing > mRNA polyadenylation > Cleavage and Polyadenylation Specificity Factor (CPSF) complex (18):
DDU272G0431 DDU407G0392 DDU556G0920 DDU059G0074 DDU763G0006 DDU693G0463 DDU613G0280 DDU157G0010 DDU613G0334 DDU646G0011 DDU469G0332 DDU481G0030 DDU910G0005 DDU256G0454 DDU274G0267 DDU361G0022 DDU494G0018 DDU407G0258

RNA processing > RNA 3'-end processing > mRNA polyadenylation > Cleavage Stimulatory Factor (CstF) complex (9):
DDU005G0005, DDU005G0008, DDU059G0157, DDU059G0416, DDU219G0018, DDU495G0017, DDU512G0241, DDU556G1148, DDU565G0279

RNA processing > RNA 3'-end processing > mRNA polyadenylation > Cleavage Factor I (CF-Im) complex (6):
- DDU914G0070
- DDU876G0019
- DDU556G1203
- DDU314G0422
- DDU049G0532
- DDU604G0003

RNA processing > RNA 3'-end processing > mRNA polyadenylation > Cleavage Factor II (CF-IIm) complex (6):
DDU234G0006, DDU453G0016, DDU215G0017, DDU866G0041, DDU314G0147, DDU274G0255
